L-histidine degradation into L-glutamate in Salinibacter ruber DSM 13855

Class: Amino-acid degradation. Proteins placed by automatic annotation (unreviewed entries).

Sub-pathway: N-formimidoyl-L-glutamate from L-histidine
Step 1 of 3: histidine ammonia-lyase (EC 4.3.1.3). Genes: hutH (SRU_0722, Q2S4M1)
  L-histidine = trans-urocanate + NH4(+) [RHEA:21232]
